1841481 (GEMsforTrophicLevels): Eicosanoid metabolism
Organism: Seriola lalandi dorsalis
57 reactions and 48 genes.

- (13E)-11alpha-hydroxy-9,15-dioxoprost-13-enoate + H+ + NADPH <-> NADP+ + prostaglandin E1 in the cytosol. HMR_8546, encoded by LOC111647765 or dhrs4 or cbr1 or LOC111655724 or LOC111668680 or LOC111661991 or LOC111663062.
- H2O + leukotriene C4 <-> glycine + leukotriene F4 in the cytosol. HMR_8547, no gene assigned.
- H2O + LTD4 <-> glycine + leukotriene E4 in the cytosol. HMR_8552, no gene assigned.
- H2O + leukotriene F4 <-> glutamate + leukotriene E4 in the cytosol. HMR_8549, no gene assigned.
- GSH + leukotriene A4 -> leukotriene C4 in the endoplasmic reticulum. HMR_8550 (EC 4.4.1.20), encoded by ltc4s.
- H2O + leukotriene C4 <-> glutamate + LTD4 in the endoplasmic reticulum. HMR_8548 (EC 2.3.2.2), encoded by LOC111649277 or ggt1b or ggt5b or ggt1a or ggt5a or ggt7.
- arachidonate + H+ + NADPH + O2 -> 10-HETE + H2O + NADP+ in the endoplasmic reticulum. HMR_8556 (EC 1.14.14.1), encoded by cyp4t8 or cyp4f3 or ENSSLDG00000004743.
- arachidonate + H+ + NADPH + 2 O2 -> H2O + NADP+ + prostaglandin H2 in the cytosol. HMR_8557 (EC 1.14.99.1), encoded by ptgs2b or LOC111656786 or ptgs1.
- arachidonate + H+ + NADPH + 2 O2 -> H2O + NADP+ + prostaglandin H2 in the endoplasmic reticulum. HMR_8558 (EC 1.14.99.1), encoded by ptgs2b or LOC111656786 or ptgs1.
- prostaglandin D2 <-> prostaglandin H2 in the endoplasmic reticulum. HMR_8559 (EC 5.3.99.2), encoded by ptgdsa or LOC111662868 or LOC111666185.
- prostaglandin E2 <-> prostaglandin H2 in the endoplasmic reticulum. HMR_8560 (EC 5.3.99.3), encoded by ptges3a or LOC111671555 or ptges or ptges2.
- 20-OH-LTB4 + O2 -> 20-COOH-LTB4 + H+ + H2O in the endoplasmic reticulum. HMR_8561, no gene assigned.
- 20-OH-LTB4 + NADPH + 1.5 O2 -> 20-COOH-LTB4 + 2 H2O + NADP+ in the endoplasmic reticulum. Cytochrome P450 Leukotriene B4, no gene assigned. PMID 11160764, 2172735, 3001504.
- H2O + 1-lyso-2-arachidonoyl-phosphatidate <-> Pi + 2-arachidonoylglycerol in the Golgi apparatus. Phosphatidate Phosphatase (EC 3.1.3.4), encoded by LOC111666537 or plpp3. PMID 11641243.
- H2O + 1-lyso-2-arachidonoyl-phosphatidate <-> Pi + 2-arachidonoylglycerol in the endoplasmic reticulum. Phosphatidate Phosphatase (EC 3.1.3.4), encoded by LOC111666537 or plpp3. PMID 11641243.
- O2 + 2-arachidonoylglycerol -> 12-hydroperoxyeicosatetraenoate-glyceryl-ester in the endoplasmic reticulum. Prostaglandin-Endoperoxide Synthase (EC 1.14.99.1), encoded by ptgs2b or LOC111656786 or ptgs1. PMID 12244105.
- prostaglandin E2 <-> H2O + prostaglandin A2 in the mitochondria. RE2078, no gene assigned. PMID 10200320, 234423.
- GSH + prostaglandin A2 <-> S-(PGA2)-glutathione in the mitochondria. Glutathione Transferase (EC 2.5.1.18), encoded by LOC111664256 or mgst1.2 or gstz1 or LOC111669838. PMID 9755286.
- 6,7-dihydro-5-oxo-12-epi-LTB4 + ATP + CoA <-> 5-oxo-12(R)-hydroxy-eicosa-(8E,10E,14Z)-trienoyl-CoA + AMP + PPi in the mitochondria. Long-Chain-Fatty-Acid- Coenzyme A Ligase (EC 6.2.1.3), encoded by LOC111653979 or ENSSLDG00000001564 or LOC111651836 or acsl1a or acsl5 or acsl3b or LOC111667608 or acsl4a. PMID 9784915.
- 6,7-dihydro-5-oxo-12-epi-LTB4 + ATP + CoA <-> 5-oxo-12(R)-hydroxy-eicosa-(8E,10E,14Z)-trienoyl-CoA + AMP + PPi in the endoplasmic reticulum. Long-Chain-Fatty-Acid- Coenzyme A Ligase (EC 6.2.1.3), encoded by LOC111653979 or ENSSLDG00000001564 or LOC111651836 or acsl1a or acsl5 or acsl3b or LOC111667608 or acsl4a. PMID 9784915.
- 6,7-dihydro-5-oxo-12-epi-LTB4 + ATP + CoA <-> 5-oxo-12(R)-hydroxy-eicosa-(8E,10E,14Z)-trienoyl-CoA + AMP + PPi in the peroxisome. Long-Chain-Fatty-Acid- Coenzyme A Ligase (EC 6.2.1.3), encoded by LOC111653979 or ENSSLDG00000001564 or LOC111651836 or acsl1a or acsl5 or acsl3b or LOC111667608 or acsl4a. PMID 9784915.
- NAD+ + 3(S),12(R)-dihydroxy-5-oxo-eicosa-(8E,10E,14Z)-trienoyl-CoA <-> H+ + NADH + 3,5-dioxo-12(R)-hydroxy-eicosa-(8E,10E,14Z)-trienoyl-CoA in the cytosol. 3-Hydroxyacyl Coenzyme A Dehydrogenase (EC 1.1.1.35), encoded by hsd17b10. PMID 7649996.
- H2O + 3-oxo-10(R)-hydroxy-octadeca-(6E,8E,12Z)-trienoyl-CoA <-> 3-oxo-10(R)-hydroxy-octadeca-(6E,8E,12Z)-trienoate + CoA + H+ in the cytosol. Palmitoyl Coenzyme A Hydrolase (EC 3.1.2.2), encoded by LOC111668437 or LOC111668423 or acot20. PMID 11673457.
- NAD+ + 3(S),12(S)-dihydroxy-5-oxo-eicosa-(8E,10E,14Z)-trienoyl-CoA <-> H+ + NADH + 3,5-dioxo-12(S)-hydroxy-eicosa-(8E,10E,14Z)-trienoyl-CoA in the cytosol. 3-Hydroxyacyl Coenzyme A Dehydrogenase (EC 1.1.1.35), encoded by hsd17b10. PMID 7649996.
- H2O + 3-oxo-10(S)-hydroxy-octadeca-(6E,8E,12Z)-trienoyl-CoA <-> 3-oxo-10(S)-hydroxy-octadeca-(6E,8E,12Z)-trienoate + CoA + H+ in the cytosol. Palmitoyl Coenzyme A Hydrolase (EC 3.1.2.2), encoded by LOC111668437 or LOC111668423 or acot20. PMID 11673457.
- prostaglandin J2 <-> delta-12-prostaglandin J2 in the mitochondria. RE3421 (EC 1.5.1.29), no gene assigned. PMID 11786541, 8521498.
- GSH + delta-12-prostaglandin J2 <-> S-(9-deoxy-delta9,12-PGD2)-glutathione in the mitochondria. Glutathione Transferase (EC 2.5.1.18), encoded by LOC111664256 or mgst1.2 or gstz1 or LOC111669838. PMID 9755286.
- prostaglandin J2 <-> delta-12-prostaglandin J2 in the endoplasmic reticulum. RE3421, no gene assigned. PMID 11786541, 8521498.
- delta-12-prostaglandin J2 + GSH <-> S-(9-deoxy-delta9,12-PGD2)-glutathione in the endoplasmic reticulum. Glutathione Transferase (EC 2.5.1.18), encoded by LOC111664256 or mgst1.2 or mgst3a. PMID 9755286.
- 10,11-dihydro-12-epi-LTB4 + H+ + NADPH + O2 -> 20-OH-10,11-dihydro-LTB4 + H2O + NADP+ in the cytosol. Leukotriene-B4 20-Monooxygenase (EC 1.14.13.30), no gene assigned. PMID 8244977, 9862787.
- H+ + NADPH + O2 + 10,11-dihydro-12-epi-LTB4 -> 20-OH-10,11-dihydro-LTB4 + H2O + NADP+ in the endoplasmic reticulum. Leukotriene-B4 20-Monooxygenase (EC 1.14.13.30), encoded by cyp4t8 or cyp4f3 or ENSSLDG00000004743. PMID 8244977, 9862787.
- H2O + 3(S),10(R)-OH-octadeca-6-trans-4,12-cis-trienoyl-CoA <-> CoA + H+ + 3(S),10(R)-OH-octadeca-6-trans-4,12-cis-trienoate in the cytosol. Palmitoyl Coenzyme A Hydrolase (EC 3.1.2.2), encoded by LOC111668437 or LOC111668423 or acot20. PMID 11673457.
- 10,11-dihydro-12-epi-LTB4 + ATP + CoA <-> 10,11-dihydro-LTB4-CoA + AMP + PPi in the mitochondria. Long-Chain-Fatty-Acid- Coenzyme A Ligase (EC 6.2.1.3), encoded by LOC111653979 or ENSSLDG00000001564 or LOC111651836 or acsl1a or acsl5 or acsl3b or LOC111667608 or acsl4a. PMID 9784915.
- ATP + CoA + 10,11-dihydro-12-epi-LTB4 <-> 10,11-dihydro-LTB4-CoA + AMP + PPi in the endoplasmic reticulum. Long-Chain-Fatty-Acid- Coenzyme A Ligase (EC 6.2.1.3), encoded by LOC111653979 or ENSSLDG00000001564 or LOC111651836 or acsl1a or acsl5 or acsl3b or LOC111667608 or acsl4a. PMID 9784915.
- 10,11-dihydro-12-epi-LTB4 + ATP + CoA <-> 10,11-dihydro-LTB4-CoA + AMP + PPi in the peroxisome. Long-Chain-Fatty-Acid- Coenzyme A Ligase (EC 6.2.1.3), encoded by LOC111653979 or ENSSLDG00000001564 or LOC111651836 or acsl1a or acsl5 or acsl3b or LOC111667608 or acsl4a. PMID 9784915.
- NAD+ + 3(S),5(S),12(R)-trihydroxy-eicosa-8-trans-6,14-cis-trienoyl-CoA <-> H+ + NADH + 3-oxo-5(S),12(R)-dihydroxy-eicosa-8-trans-6,14-cis-trienoyl-CoA in the cytosol. 3-Hydroxyacyl Coenzyme A Dehydrogenase (EC 1.1.1.35), encoded by hsd17b10. PMID 11368003, 9862787.
- 3 arachidonate + 5 H+ + 5 O2- -> 3 9-peroxy-(5Z,7E,11Z,14Z)-eicosatetraenoate + 4 H2O in the cytosol. RE3449C, no gene assigned. PMID 2123555.
- 3 arachidonate + 5 H+ + 5 O2- -> 3 12-peroxy-(5Z,8Z,10E,14Z)-eicosatetraenoate + 4 H2O in the cytosol. RE3452C, no gene assigned. PMID 2123555.
- 4 arachidonate + 5 O2 -> 4 8-peroxy-(5Z,9E,11Z,14Z)-eicosatetraenoate + 2 H2O in the cytosol. RE3455C, no gene assigned. PMID 2123555.
- 3 arachidonate + 5 H+ + 5 O2- -> 3 11-peroxy-(5Z,8Z,12E,14Z)-eicosatetraenoate + 4 H2O in the cytosol. RE3458C, no gene assigned. PMID 2123555.
- 15(S)-HPETE <-> 15(S)-HEPE + H2O in the cytosol. RE3490 (EC 3.1.2.2), no gene assigned. PMID 11034610.
- O2 + (18R)-HEPE -> H2O + 5,6-epoxy,(18R)-HEPE in the nucleus. Arachidonate 5-Lipoxygenase (EC 1.13.11.34), encoded by alox5a. PMID 11034610.
- GSH + 9-deoxy-delta12-PGD2 <-> S-(9-deoxy-delta12-PGD2)-glutathione in the mitochondria. Glutathione Transferase (EC 2.5.1.18), encoded by LOC111664256 or mgst1.2 or gstz1 or LOC111669838. PMID 9755286.
- GSH + prostaglandin J2 <-> S-(PGJ2)-glutathione in the mitochondria. Glutathione Transferase (EC 2.5.1.18), encoded by LOC111664256 or mgst1.2 or gstz1 or LOC111669838. PMID 9755286.
- GSH + prostaglandin J2 <-> S-(PGJ2)-glutathione in the endoplasmic reticulum. Glutathione Transferase (EC 2.5.1.18), encoded by LOC111664256 or mgst1.2 or mgst3a. PMID 9755286.
- 2 H+ + prostaglandin D2 <-> H2O + 9-deoxy-delta12-PGD2 in the endoplasmic reticulum. RE3535 (EC 1.13.11.34), no gene assigned. PMID 9755286.
- GSH + 9-deoxy-delta12-PGD2 <-> S-(9-deoxy-delta12-PGD2)-glutathione in the endoplasmic reticulum. Glutathione Transferase (EC 2.5.1.18), encoded by LOC111664256 or mgst1.2 or mgst3a. PMID 9755286.
- GSH + prostaglandin A2 <-> S-(PGA2)-glutathione in the endoplasmic reticulum. Glutathione Transferase (EC 2.5.1.18), encoded by LOC111664256 or mgst1.2 or mgst3a. PMID 9755286.
- GSH + prostaglandin A1 <-> S-(PGA1)-glutathione in the mitochondria. Glutathione Transferase (EC 2.5.1.18), encoded by LOC111664256 or mgst1.2 or gstz1 or LOC111669838. PMID 9755286.
- GSH + prostaglandin A1 <-> S-(PGA1)-glutathione in the endoplasmic reticulum. Glutathione Transferase (EC 2.5.1.18), encoded by LOC111664256 or mgst1.2 or mgst3a. PMID 9755286.
- H2O + 18-CoA-18-oxo-dinor-LTB4 <-> CoA + H+ + omega-carboxy-trinor-LTB4 in the cytosol. Palmitoyl Coenzyme A Hydrolase (EC 3.1.2.2), encoded by LOC111668437 or LOC111668423 or acot20. PMID 11673457.
- NAD+ + 20-CoA-20-oxo-18r-hydroxy-LTB4 <-> H+ + NADH + 18,20-dioxo-20-CoA-LTB4 in the cytosol. 3-Hydroxyacyl Coenzyme A Dehydrogenase (EC 1.1.1.35), encoded by hsd17b10. PMID 12054595.
- prostaglandin H1 <-> prostaglandin E1 in the nucleus. Prostaglandin-E Synthase (EC 5.3.99.3), encoded by ptges3a or LOC111671555. PMID 9115911, 9732298.
- H+ + NADPH + 12-oxo-20-carboxy-LTB4 <-> NADP+ + 12-oxo-10,11-dihydro-20-COOH-LTB4 in the mitochondria. Carbonyl Reductase (NADPH) (EC 1.1.1.184), encoded by LOC111663062. PMID 8244977, 9862787.
- H+ + NADPH + 12-oxo-20-carboxy-LTB4 <-> NADP+ + 12-oxo-10,11-dihydro-20-COOH-LTB4 in the peroxisome. Carbonyl Reductase (NADPH) (EC 1.1.1.184), encoded by LOC111663062. PMID 8244977, 9862787.
- NAD+ + prostaglandin F2alpha <-> H+ + NADH + 15-Keto-Prostaglandin F2A in the cytosol. Formation of 15-Keto-Prostaglandin F2A (EC 1.1.1.141, 1.1.1.196), encoded by hpgd. PMID 21962087.
- H2O + thromboxane A2 <-> thromboxane B2 in the cytosol. Formation of Thromboxane B2, no gene assigned. PMID 21962087.